Galactose metabolism in Thermosipho japonicus

Class: Carbohydrate metabolism. Proteins placed by automatic annotation (unreviewed entries).

Member: galactokinase (EC 2.7.1.6). Genes: galK (HNP65_000263, A0A841GTP0)
  alpha-D-galactose + ATP = alpha-D-galactose 1-phosphate + ADP + H(+) [RHEA:13553]
Member: UDP-glucose--hexose-1-phosphate uridylyltransferase (EC 2.7.7.12). Genes: HNP65_000264 (A0A841GE67)
  alpha-D-galactose 1-phosphate + UDP-alpha-D-glucose = alpha-D-glucose 1-phosphate + UDP-alpha-D-galactose [RHEA:13989]
Member: UDP-glucose 4-epimerase (EC 5.1.3.2). Genes: HNP65_001120 (A0A841GGH0)
  UDP-alpha-D-glucose = UDP-alpha-D-galactose [RHEA:22168]
Other members. Genes: HNP65_001912 (A0A841GW43)
